Organism: Stenotrophomonas tumulicola. Proteins placed by automatic annotation (unreviewed entries).

Sub-pathway: phenylpyruvate from prephenate
Step 1 of 1: prephenate dehydratase (EC 4.2.1.51); chorismate mutase (EC 5.4.99.5). Genes: pheA (H4O11_02640, A0A7W3FJH4)
  prephenate + H(+) = 3-phenylpyruvate + CO2 + H2O [RHEA:21648]
  chorismate = prephenate [RHEA:13897]

Pathway: L-phenylalanine biosynthesis (amino-acid biosynthesis) in Stenotrophomonas tumulicola.
